Dimethylallyl diphosphate biosynthesis in Winogradskyella psychrotolerans RS-3

Class: Isoprenoid biosynthesis. Proteins placed by automatic annotation (unreviewed entries).

Other members. Genes: ADIWIN_2844 (S7VP33)
